Tyrosine metabolism in Labrenzia suaedae DSM 22153
Subsystem of EMBL GEMs Labrenzia suaedae DSM 22153, a genome-scale metabolic model of Labrenzia suaedae DSM 22153. It holds 6 reactions and 5 genes.
The model file names no subsystems; reactions are grouped by the subsystem or pathway that their identifiers have in BiGG, VMH, KEGG or MetaCyc, so a group may be only a fragment of its pathway.

reaction | equation | compartment | EC | gene rule | PMID
34HPPOR: 4 Hydroxyphenylpyruvateoxygen oxidoreductase | 3-(4-Hydroxyphenyl)pyruvate + O2 -> CO2 + Homogentisate | cytosol | 1.13.11.27 | WP_073014474.1 | -
HGNTOR: Homogentisateoxygen 1 2 oxidoreductase  decyclizing | O2 + Homogentisate -> H+ + 4 Maleylacetoacetate | cytosol | 1.13.11.5 | WP_073009293.1 | -
MACACI: Maleylacetoacetate isomerase | 4 Maleylacetoacetate -> 4 Fumarylacetoacetate | cytosol | 5.2.1.2 | WP_073007770.1 | -
FUMAC: Fumarylacetoacetase | H2O + 4 Fumarylacetoacetate -> Acetoacetate + Fumarate + H+ | cytosol | 3.7.1.2 | - | -
HHDDI: 2-hydroxyhepta-2,4-diene-1,7-dioate isomerase | 2-Hydroxyhepta-2-4-dienedioate <-> 2-Oxohept-3-ene-1,7-dioate | cytosol | - | WP_073007200.1 | -
OHEDH: 2-oxo-hept-3-ene-1,7-dioate hydratase | H2O + 2-Oxohept-3-ene-1,7-dioate -> 2,4-Dihydroxyhept-2-enedioate | cytosol | 4.2.1.- | WP_073008276.1 | -

Genes: WP_073014474.1, WP_073009293.1, WP_073007200.1, WP_073007770.1, WP_073008276.1